L-arginine degradation VI (arginase 2 pathway)

Organism: Zea mays NC350
Source: MaizeGDB_E2P2_NC350 E2P2 pathway table (computationally predicted pathway/genome database)

Identifier: ARG-PRO-PWY
Pathway class: L-arginine Degradation
Linked pathways: L-proline -> L-proline degradation
Evidence in the reference record: computational

Summary (from the reference record of this pathway):
In AraCyc: The existence of this pathway in Arabidopsis is supported by literature evidence. Arabidopsis enzymes were found for each step of this pathway, suggesting its existence in this organism. However the pathway as it is presented remains to be confirmed. The computational assignment of enzymes and genes to the pathway remains to be validated. In the meantime, more information on curated enzymes from other species can be obtained by clicking on the pathway unification link to MetaCyc (see below).

Reaction steps:
1. H2O + L-arginine => urea + L-ornithine (EC 3.5.3.1; ARGINASE-RXN)
   enzyme: arginase, encoded by Zm00036ab431380
2. L-ornithine + 2-oxoglutarate => L-glutamate + L-glutamate 5-semialdehyde (EC 2.6.1.13; ORNITHINE-GLU-AMINOTRANSFERASE-RXN)
   enzyme: ornithine aminotransferase, encoded by Zm00036ab052220
3. L-glutamate 5-semialdehyde <=> H+ + H2O + (S)-1-pyrroline-5-carboxylate (SPONTPRO-RXN; spontaneous)
4. (S)-1-pyrroline-5-carboxylate + NAD(P)H + 2 H+ => L-proline + NAD(P)+ (EC 1.5.1.2; PYRROLINECARBREDUCT-RXN)
   enzyme: pyrroline-5-carboxylate reductase, encoded by Zm00036ab145230

Genes (3): Zm00036ab431380, Zm00036ab052220, Zm00036ab145230
